Organism: Oryza alta
Source: MapMan bin assignment (PLAZA 5.0)

Genes assigned to this bin (4):
GWHGAZTO023112, GWHGAZTO023111, GWHGAZTO001548, GWHGAZTO007566

MapMan bin: Multi-process regulation > calcium-dependent signalling > SnRK2-interacting calcium sensor activities > SCS-clade calcium sensor
Identifier: 27.7.3.1
Parent bin: Multi-process regulation > calcium-dependent signalling > SnRK2-interacting calcium sensor activities
